A KEGG organism pathway
Organism: Liolophura japonica (common chiton) (Eukaryotes > Animals > other Protostomes > Mollusks)
Derived from the reference map by orthology, which does not show that the pathway is active here.
Only part of this genome's gene assignments is listed here.

Reactions:
* 3-Oxo-OPC8-CoA => OPC6-CoA. OPC6-CoA + Acetyl-CoA <=> CoA + 3-Oxo-OPC8-CoA (R07891, EC 2.3.1.16). Catalysed by acetyl-CoA acyltransferase 1: 135477606.
* 3-Oxo-OPC6-CoA => OPC4-CoA. OPC4-CoA + Acetyl-CoA <=> CoA + 3-Oxo-OPC6-CoA (R07895, EC 2.3.1.16). Catalysed by acetyl-CoA acyltransferase 1: 135477606.
* 3-Oxo-OPC4-CoA => (+)-7-Isojasmonic acid CoA. (+)-7-Isojasmonic acid CoA + Acetyl-CoA <=> CoA + 3-Oxo-OPC4-CoA (R07899, EC 2.3.1.16). Catalysed by acetyl-CoA acyltransferase 1: 135477606.
* Phosphatidylcholine => (9Z,12Z,15Z)-Octadecatrienoic acid. Phosphatidylcholine + H2O <=> 1-Acyl-sn-glycero-3-phosphocholine + (9Z,12Z,15Z)-Octadecatrienoic acid (R07859, EC 3.1.1.4). Catalysed by secretory phospholipase A2: 135469497, 135475083; phospholipase B1, membrane-associated: 135467781; cytosolic phospholipase A2: 135479159, 135479842, 135479845, 135479848; calcium-independent phospholipase A2: 135467262; HRAS-like suppressor 3: 135464150.
* Phosphatidylcholine => (9Z,12Z,15Z)-Octadecatrienoic acid. Phosphatidylcholine + H2O <=> 2-Acyl-sn-glycero-3-phosphocholine + (9Z,12Z,15Z)-Octadecatrienoic acid (R07860, EC 3.1.1.32). Catalysed by HRAS-like suppressor 3: 135464150.

This pathway is alpha-Linolenic acid metabolism - Liolophura japonica (common chiton).
KEGG pathway ljp00592
Class: Metabolism > Lipid metabolism
